# Apoptosis - Nestor notabilis (Kea)
KEGG pathway nnt04210
Organism: Nestor notabilis (Kea) (Eukaryotes > Animals > Birds > Psittaciformes)
Projected from a reference pathway through KEGG orthologs, so not all of it need apply to this organism.
Class: Cellular Processes > Cell growth and death

Apoptosis is a genetically programmed process for the elimination of damaged or redundant cells by activation of caspases (aspartate-specific cysteine proteases). The onset of apoptosis is controlled by numerous interrelating processes. The 'extrinsic' pathway involves stimulation of members of the tumor necrosis factor (TNF) receptor subfamily, such as TNFRI, CD95/Fas or TRAILR (death receptors), located at the cell surface, by their specific ligands, such as TNF-alpha, FasL or TRAIL, respectively. The 'intrinsic' pathway is activated mainly by non-receptor stimuli, such as DNA damage, ER stress, metabolic stress, UV radiation or growth-factor deprivation. The central event in the 'intrinsic' pathway is the mitochondrial outer membrane permeabilization (MOMP), which leads to the release of cytochrome c. These two pathways converge at the level of effector caspases, such as caspase-3 and caspase-7. The third major pathway is initiated by the constituents of cytotoxic granules (e.g. Perforin and Granzyme B) that are released by CTLs (cytotoxic T-cells) and NK (natural killer) cells. Granzyme B, similarly to the caspases, cleaves its substrates after aspartic acid residues, suggesting that this protease has the ability to activate members of the caspase family directly. It is the balance between the pro-apoptotic and anti-apoptotic signals that eventually determines whether cells will undergo apoptosis, survive or proliferate. TNF family of ligands activates anti-apoptotic or cell-survival signals as well as apoptotic signals. NGF and Interleukin-3 promotes the survival, proliferation and differentiation of neurons or hematopoietic cells, respectively. Withdrawal of these growth factors leads to cell death, as described above.

[Interactions and regulation (reference wiring, genes placed by orthology)]
- FASLG/104406980 [TNFSF6] activates FAS.
- FAS activates FADD.
- FADD activates CASP8/104406622 [CASP8] and CASP10.
- CASP10 activates BID.
- CASP8/104406622 [CASP8] activates CASP6, CASP3, CASP7 and BID.
- CASP6 inhibits LMNA group (LMNA, LMNB2, LMNB1, 104410364 [LMNB]) and 104401036 [ACTB_G1]/104405778 [ACTB_G1].
- CASP7 inhibits PARP1 and 104401036 [ACTB_G1]/104405778 [ACTB_G1].
- CASP3 inhibits SPTAN1, PARP1, DFFA and 104401036 [ACTB_G1]/104405778 [ACTB_G1].
- CFLAR inhibits CASP8/104406622 [CASP8] and CASP10.
- The complex of TRAF2 + ERN1 activates MAP3K5.
- MAP3K5 activates MAPK8/MAPK10/MAPK9 by phosphorylation.
- MAPK8/MAPK10/MAPK9 inhibits BCL2L1 and BCL2 by phosphorylation.
- MAPK8/MAPK10/MAPK9 activates BID.
- MAPK8/MAPK10/MAPK9 activates JUN by phosphorylation.
- BCL2 inhibits BAK1.
- BCL2L1 inhibits BAK1.
- JUN induces expression of FAS and FASLG/104406980 [TNFSF6].
- EIF2AK3 phosphorylates EIF2S1.
- EIF2S1 activates ATF4.
- Calcium cation activates 104408211 [CAPN1]/104413019 [CAPN1]/104408713 [CAPN2].
- 104401498 [TNFRSF1A] activates the complex of FADD + TRADD and the complex of TRAF2 + RIPK1 + TRADD.
- The complex of FADD + TRADD activates CASP8/104406622 [CASP8] and CASP10.
- TRAF2 activates 104409318 [DAB2IP] and MAP3K14.
- 104409318 [DAB2IP] activates MAP3K5.
- MAP3K14 activates CHUK/IKBKB by phosphorylation.
- CHUK/IKBKB phosphorylates NFKBIA.
- NFKBIA dissociates from NFKB1.
- NFKB1 induces expression of PTPN13, CFLAR, 104406446 [BIRC2_3]/104409037 [XIAP], GADD45B/GADD45A/GADD45G, TRAF1/TRAF2, BCL2L1 and BCL2A1.
- The complex of CASP2 + PIDD1 activates BID.
- CTSB group (CTSB, CTSC, CTSD, CTSH, CTSK, CTSO, CTSS, CTSZ, 104400510 [CTSL]) inhibits BCL2L1, BCL2 and 104406446 [BIRC2_3]/104409037 [XIAP].
- CTSB group activates BID.
- 104406446 [BIRC2_3]/104409037 [XIAP] inhibits 104401644 [CASP9], CASP3 and CASP7.
- 104401644 [CASP9] inhibits PARP1.
- 104401644 [CASP9] activates CASP6, CASP3 and CASP7.
- DIABLO inhibits 104406446 [BIRC2_3]/104409037 [XIAP].
- HTRA2 inhibits 104406446 [BIRC2_3]/104409037 [XIAP].
- PMAIP1 inhibits BCL2 and BCL2L1.
- 104398994 [CYC]/104409751 [CYC] activates 104401644 [CASP9].
- 104398994 [CYC]/104409751 [CYC] binds APAF1.
- APAF1 activates 104401644 [CASP9].
- CSF2RB activates HRAS/KRAS/NRAS.
- CSF2RB indirectly activates PIK3CB group (PIK3CB, PIK3CD, PIK3CA, PIK3R3, PIK3R1, 104413180 [PIK3R1_2_3]).
- PIK3CB group activates Phosphatidylinositol-3,4,5-trisphosphate.
- Phosphatidylinositol-3,4,5-trisphosphate activates PDPK1.
- PDPK1 activates 104404908 [AKT]/104405182 [AKT]/104408229 [AKT] by phosphorylation.
- 104404908 [AKT]/104405182 [AKT]/104408229 [AKT] activates CHUK/IKBKB by phosphorylation.
- HRAS/KRAS/NRAS activates RAF1.
- RAF1 activates MAP2K1/MAP2K2 by phosphorylation.
- MAP2K1/MAP2K2 activates 104408030 [ERK] by phosphorylation.
- 104408030 [ERK] indirectly induces expression of BCL2.

[Genes]
- 104398994: cytochrome c-like [K08738]
- ERN1 (104399072): serine/threonine-protein kinase/endoribonuclease IRE1 [K08852; EC 2.7.11.1, 3.1.26.-]
- DFFA (104399092): DNA fragmentation factor subunit alpha [K02310]
- PIK3CB (104399557): phosphatidylinositol 4,5-bisphosphate 3-kinase catalytic subunit beta isoform isoform X1 [K00922; EC 2.7.1.153]
- IKBKB (104399565): inhibitor of nuclear factor kappa-B kinase subunit beta [K07209; EC 2.7.11.10]
- PDPK1 (104399731): 3-phosphoinositide-dependent protein kinase 1 [K06276; EC 2.7.11.1]
- CTSD (104399765): cathepsin D [K01379; EC 3.4.23.5]
- FADD (104399843): FAS-associated death domain protein [K02373]
- LMNB2 (104399888): lamin-B2 [K07611]
- DIABLO (104400201): diablo homolog, mitochondrial [K10522]
- EIF2S1 (104400216): eukaryotic translation initiation factor 2 subunit 1 [K03237]
- TRAF1 (104400409): TNF receptor-associated factor 1 [K03172]
- CTSZ (104400473): cathepsin Z [K08568; EC 3.4.18.1]
- 104400510: cathepsin L1 [K01365; EC 3.4.22.15]
- CTSO (104400575): cathepsin O [K01374; EC 3.4.22.42]
- GADD45B (104400634): growth arrest and DNA damage-inducible protein GADD45 beta [K04402]
- GADD45A (104401002): growth arrest and DNA damage-inducible protein GADD45 alpha [K04402]
- 104401036: actin, cytoplasmic 1 isoform X1 [K05692]
- 104401058: tubulin alpha-3 chain isoform X1 [K07374]
- JUN (104401428): transcription factor AP-1 [K04448]
- 104401498: LOW QUALITY PROTEIN: tumor necrosis factor receptor superfamily member 1A-like [K03158]
- 104401644: caspase-9-like [K04399; EC 3.4.22.62]
- NRAS (104401663): GTPase NRas [K07828]
- NFKB1 (104401714): nuclear factor NF-kappa-B p105 subunit [K02580]
- 104401715: inositol 1,4,5-trisphosphate receptor type 2 [K04959]
- BCL2 (104401803): apoptosis regulator Bcl-2 [K02161]
- PARP1 (104401823): poly [ADP-ribose] polymerase 1 [K24070; EC 2.4.2.30]
- MAPK8 (104402014): mitogen-activated protein kinase 8 isoform X1 [K04440; EC 2.7.11.24]
- TRAF2 (104402074): LOW QUALITY PROTEIN: TNF receptor-associated factor 2 [K03173; EC 2.3.2.27]
- MAP3K14 (104402159): mitogen-activated protein kinase kinase kinase 14 [K04466; EC 2.7.11.25]
- 104402183: tubulin alpha-8 chain [K07374]
- 104402339: tubulin alpha-1B chain-like [K07374]
- NGF (104402506): beta-nerve growth factor [K02582]
- SPTAN1 (104402810): spectrin alpha chain, non-erythrocytic 1 [K06114]
- CFLAR (104402968): CASP8 and FADD-like apoptosis regulator [K04724]
- CASP3 (104403122): caspase-3 [K02187; EC 3.4.22.56]
- PIK3R3 (104403579): phosphatidylinositol 3-kinase regulatory subunit gamma [K02649]
- ATF4 (104404031): cyclic AMP-dependent transcription factor ATF-4 [K04374]
- CASP7 (104404204): caspase-7 [K04397; EC 3.4.22.60]
- EIF2AK3 (104404230): eukaryotic translation initiation factor 2-alpha kinase 3 [K08860; EC 2.7.11.1]
- PIK3CD (104404492): phosphatidylinositol 4,5-bisphosphate 3-kinase catalytic subunit delta isoform [K00922; EC 2.7.1.153]
- CASP2 (104404497): caspase-2 [K02186; EC 3.4.22.55]
- NFKBIA (104404537): NF-kappa-B inhibitor alpha [K04734]
- MAP2K2 (104404578): dual specificity mitogen-activated protein kinase kinase 2 [K04369; EC 2.7.12.2]
- 104404908: LOW QUALITY PROTEIN: RAC-beta serine/threonine-protein kinase-like [K04456; EC 2.7.11.1]
- 104405182: RAC-alpha serine/threonine-protein kinase [K04456; EC 2.7.11.1]
- CTSH (104405276): pro-cathepsin H [K01366; EC 3.4.22.16]
- 104405778: actin, cytoplasmic type 5-like isoform X1 [K05692]
- BID (104405887): BH3-interacting domain death agonist [K04726]
- CHUK (104406104): LOW QUALITY PROTEIN: inhibitor of nuclear factor kappa-B kinase subunit alpha [K04467; EC 2.7.11.10]
- 104406446: inhibitor of apoptosis protein-like [K16060]
- 104406622: caspase-8-like [K04398; EC 3.4.22.61]
- MAPK10 (104406818): mitogen-activated protein kinase 10 isoform X1 [K04440; EC 2.7.11.24]
- 104406980: tumor necrosis factor ligand superfamily member 6-like [K04389]
- ITPR1 (104407157): inositol 1,4,5-trisphosphate receptor type 1 isoform X1 [K04958]
- PIDD1 (104407367): p53-induced death domain-containing protein 1 [K10130]
- CSF2RB (104407404): cytokine receptor common subunit beta [K04738]
- HTRA2 (104407518): serine protease HTRA2, mitochondrial [K08669; EC 3.4.21.108]
- FASLG (104407830): tumor necrosis factor ligand superfamily member 6 [K04389]
- CASP6 (104407847): caspase-6 [K04396; EC 3.4.22.59]
- 104408030: LOW QUALITY PROTEIN: mitogen-activated protein kinase 1-like [K04371; EC 2.7.11.24]
- PMAIP1 (104408103): phorbol-12-myristate-13-acetate-induced protein 1 [K10131]
- MAPK9 (104408146): mitogen-activated protein kinase 9 isoform X1 [K04440; EC 2.7.11.24]
- MAP2K1 (104408199): dual specificity mitogen-activated protein kinase kinase 1 [K04368; EC 2.7.12.2]
- 104408211: calpain-1 catalytic subunit [K01367; EC 3.4.22.52]
- 104408229: RAC-gamma serine/threonine-protein kinase-like [K04456; EC 2.7.11.1]
- 104408311: LOW QUALITY PROTEIN: tubulin alpha-1C chain-like [K07374]
- TUBAL3 (104408312): tubulin alpha chain-like 3 [K07374]
- CTSC (104408430): dipeptidyl peptidase 1 [K01275; EC 3.4.14.1]
- PIK3CA (104408510): LOW QUALITY PROTEIN: phosphatidylinositol 4,5-bisphosphate 3-kinase catalytic subunit alpha isoform [K00922; EC 2.7.1.153]
- 104408595: LOW QUALITY PROTEIN: tumor necrosis factor ligand superfamily member 10-like [K04721]
- 104408713: LOW QUALITY PROTEIN: calpain-2 catalytic subunit-like [K03853; EC 3.4.22.53]
- 104409037: E3 ubiquitin-protein ligase XIAP-like [K04725; EC 2.3.2.27]
- BCL2A1 (104409060): bcl-2-related protein A1 [K02162]
- 104409318: LOW QUALITY PROTEIN: disabled homolog 2-interacting protein-like [K19901]
- CTSS (104409361): cathepsin S isoform X1 [K01368; EC 3.4.22.27]
- CTSK (104409362): cathepsin K [K01371; EC 3.4.22.38]
- CASP10 (104409388): caspase-10 [K04400; EC 3.4.22.63]
- CASP8 (104409396): caspase-8 [K04398; EC 3.4.22.61]
- LMNA (104409721): lamin [K12641]
- KRAS (104409733): GTPase KRas isoform X1 [K07827]
- DFFB (104409749): DNA fragmentation factor subunit beta [K02311; EC 3.-.-.-]
- 104409751: cytochrome c [K08738]
- LMNB1 (104409933): lamin-B1 [K07611]
- TRADD (104410165): tumor necrosis factor receptor type 1-associated DEATH domain protein [K03171]
- PTPN13 (104410242): tyrosine-protein phosphatase non-receptor type 13 [K02374]
- ATM (104410320): serine-protein kinase ATM [K04728; EC 2.7.11.1]
- MAP3K5 (104410334): mitogen-activated protein kinase kinase kinase 5 [K04426; EC 2.7.11.25]
- 104410364: lamin-L(III)-like [K07611]
- GADD45G (104410411): growth arrest and DNA damage-inducible protein GADD45 gamma [K04402]
- PIK3R1 (104410866): phosphatidylinositol 3-kinase regulatory subunit alpha isoform X1 [K02649]
- BAK1 (104411471): bcl-2 homologous antagonist/killer [K14021]
- RIPK1 (104411630): receptor-interacting serine/threonine-protein kinase 1 [K02861; EC 2.7.11.1]
- RAF1 (104411647): RAF proto-oncogene serine/threonine-protein kinase isoform X1 [K04366; EC 2.7.11.1]
- CTSB (104412631): cathepsin B [K01363; EC 3.4.22.1]
- APAF1 (104412664): apoptotic protease-activating factor 1 [K02084]
- BCL2L1 (104412828): bcl-2-like protein 1 [K04570]
- HRAS (104412858): GTPase HRas [K02833]
- ITPR3 (104412975): LOW QUALITY PROTEIN: inositol 1,4,5-trisphosphate receptor type 3 [K04960]
- AIFM1 (104413012): apoptosis-inducing factor 1, mitochondrial [K04727; EC 1.-.-.-]
- 104413019: LOW QUALITY PROTEIN: calpain-1 catalytic subunit-like [K01367; EC 3.4.22.52]
- 104413180: LOW QUALITY PROTEIN: phosphatidylinositol 3-kinase regulatory subunit beta-like [K02649]
- FAS (104413443): LOW QUALITY PROTEIN: tumor necrosis factor receptor superfamily member 6 [K04390]

[Compounds on the reference map, across all species]
Hydrogen peroxide; Calcium cation; Sphingosine; Phosphatidylinositol-3,4,5-trisphosphate

[Related pathways]
- MAPK signaling pathway; Calcium signaling pathway; p53 signaling pathway; Protein processing in endoplasmic reticulum
